Organism: Balaenoptera physalus. Proteins placed by automatic annotation (unreviewed entries).

Other members. Genes: E2I00_016619 (A0A643BTA6)

Pathway: bile acid biosynthesis (lipid metabolism) in Balaenoptera physalus.
